Entner-Doudoroff pathway in Bradyrhizobium manausense

Class: Carbohydrate metabolism. Proteins placed by automatic annotation (unreviewed entries).

Member: phosphogluconate dehydratase (EC 4.2.1.12). Genes: edd (AOQ71_22255, A0A0R3DIH9)
  6-phospho-D-gluconate = 2-dehydro-3-deoxy-6-phospho-D-gluconate + H2O [RHEA:17277]
